Mismatch repair - Halorubrum sp. PV6
KEGG pathway halp03430
Organism: Halorubrum sp. PV6 (Prokaryotes > Archaea > Methanobacteriota > Halorubrum)
Derived from the reference map by orthology, which does not show that the pathway is active here.
Only part of this genome's gene assignments is listed here.
Class: Genetic Information Processing > Replication and repair

Genes:
* ligA (DOS48_13260): DNA ligase (NAD(+)) LigA [K01972; EC 6.5.1.2]
* mutL (DOS48_03005): DNA mismatch repair endonuclease MutL [K03572]
* DOS48_01005: ATP-dependent helicase [K03657; EC 5.6.2.4]
* DOS48_06605: DNA adenine methylase [K06223; EC 2.1.1.72]
* DOS48_09310: DNA adenine methylase [K06223; EC 2.1.1.72]
* DOS48_13075: endonuclease MutS2 [K07456]
